DTDP-L-rhamnose biosynthesis in Chitinophaga costaii

Class: Carbohydrate biosynthesis. Proteins placed by automatic annotation (unreviewed entries).

Member: dTDP-4-dehydrorhamnose 3,5-epimerase (EC 5.1.3.13). Genes: GA0116948_101632 (A0A1C4A044)
  dTDP-4-dehydro-6-deoxy-alpha-D-glucose = dTDP-4-dehydro-beta-L-rhamnose [RHEA:16969]
Member: dTDP-4-dehydrorhamnose reductase (EC 1.1.1.133). Genes: GA0116948_101633 (A0A1C4A040), GA0116948_11760 (A0A1C4FV91)
  dTDP-beta-L-rhamnose + NADP(+) = dTDP-4-dehydro-beta-L-rhamnose + NADPH + H(+) [RHEA:21796]
